Purine biosynthesis in Halalkalibacter krulwichiae AM31D

Genome GCF_002109385.1 (Bacilli); 17 of 20 orthologous groups present.

- PurF, Glutamine phosphoribosylpyrophosphate amidotransferase (COG0034; EC 2.4.2.14): BkAM31D_RS01790 (WP_066158510.1, 470 aa)
  5-phospho-beta-D-ribosylamine + L-glutamate + diphosphate = 5-phospho-alpha-D-ribose 1-diphosphate + L-glutamine + H2O
- PurD, Phosphoribosylamine-glycine ligase (COG0151; EC 6.3.4.13): BkAM31D_RS01810 (WP_066158503.1, 423 aa)
  5-phospho-beta-D-ribosylamine + glycine + ATP = N(1)-(5-phospho-beta-D-ribosyl)glycinamide + ADP + phosphate + H(+)
- PurN, Folate-dependent phosphoribosylglycinamide formyltransferase (COG0299; EC 2.1.2.2): BkAM31D_RS01800 (WP_066158506.1, 192 aa)
  N(1)-(5-phospho-beta-D-ribosyl)glycinamide + (6R)-10-formyltetrahydrofolate = N(2)-formyl-N(1)-(5-phospho-beta-D-ribosyl)glycinamide + (6S)-5,6,7,8-tetrahydrofolate + H(+)
- PurU, Formyltetrahydrofolate hydrolase (COG0788; EC 3.5.1.10): BkAM31D_RS17490 (WP_066158928.1, 288 aa)
  (6R)-10-formyltetrahydrofolate + H2O = (6S)-5,6,7,8-tetrahydrofolate + formate + H(+)
- PurL1, Phosphoribosylformylglycinamidine (FGAM) synthase, synthetase domain (COG0046; EC 6.3.5.3): BkAM31D_RS01785 (WP_066158512.1, 741 aa)
  N(2)-formyl-N(1)-(5-phospho-beta-D-ribosyl)glycinamide + L-glutamine + ATP + H2O = 2-formamido-N(1)-(5-O-phospho-beta-D-ribosyl)acetamidine + L-glutamate + ADP + phosphate + H(+)
- PurL2, Phosphoribosylformylglycinamidine (FGAM) synthase, glutamine amidotransferase domain (COG0047; EC 6.3.5.3): BkAM31D_RS01780 (WP_066158514.1, 227 aa)
  N(2)-formyl-N(1)-(5-phospho-beta-D-ribosyl)glycinamide + L-glutamine + ATP + H2O = 2-formamido-N(1)-(5-O-phospho-beta-D-ribosyl)acetamidine + L-glutamate + ADP + phosphate + H(+)
- PurS, Phosphoribosylformylglycinamidine (FGAM) synthase, PurS subunit (COG1828; EC 6.3.5.3): BkAM31D_RS01775 (WP_066158517.1, 83 aa)
  N(2)-formyl-N(1)-(5-phospho-beta-D-ribosyl)glycinamide + L-glutamine + ATP + H2O = 2-formamido-N(1)-(5-O-phospho-beta-D-ribosyl)acetamidine + L-glutamate + ADP + phosphate + H(+)
- PurM, Phosphoribosylaminoimidazole (AIR) synthetase (COG0150; EC 6.3.3.1): BkAM31D_RS01795 (WP_066158509.1, 344 aa)
  2-formamido-N(1)-(5-O-phospho-beta-D-ribosyl)acetamidine + ATP = 5-amino-1-(5-phospho-beta-D-ribosyl)imidazole + ADP + phosphate + H(+)
- PurK, Phosphoribosylaminoimidazole carboxylase (NCAIR synthetase) (COG0026; EC 6.3.4.18): BkAM31D_RS01760 (WP_066158524.1, 379 aa)
  5-amino-1-(5-phospho-beta-D-ribosyl)imidazole + hydrogencarbonate + ATP = 5-carboxyamino-1-(5-phospho-D-ribosyl)imidazole + ADP + phosphate + 2 H(+)
- PurE, Phosphoribosylcarboxyaminoimidazole (NCAIR) mutase (COG0041; EC 5.4.99.18): BkAM31D_RS01755 (WP_066158526.1, 161 aa)
  5-carboxyamino-1-(5-phospho-D-ribosyl)imidazole + H(+) = 5-amino-1-(5-phospho-D-ribosyl)imidazole-4-carboxylate
- PurC, Phosphoribosylaminoimidazole-succinocarboxamide (SAICAR) synthase (COG0152; EC 6.3.2.6): BkAM31D_RS01770 (WP_066158519.1, 240 aa)
  5-amino-1-(5-phospho-D-ribosyl)imidazole-4-carboxylate + L-aspartate + ATP = (2S)-2-[5-amino-1-(5-phospho-beta-D-ribosyl)imidazole-4-carboxamido]succinate + ADP + phosphate + 2 H(+)
- PurB, Adenylosuccinate lyase (COG0015; EC 4.3.2.2): BkAM31D_RS01765 (WP_066158522.1, 432 aa)
  (1) N(6)-(1,2-dicarboxyethyl)-AMP = fumarate + AMP. (2) (2S)-2-[5-amino-1-(5-phospho-beta-D-ribosyl)imidazole-4-carboxamido]succinate = 5-amino-1-(5-phospho-beta-D-ribosyl)imidazole-4-carboxamide + fumarate
- PurH, Phosphoribosylaminoimidazolecarboxamide formyltransferase (AICAR transformylase) (COG0138; EC 2.1.2.3): BkAM31D_RS01805 (WP_066158504.1, 512 aa)
  (6R)-10-formyltetrahydrofolate + 5-amino-1-(5-phospho-beta-D-ribosyl)imidazole-4-carboxamide = 5-formamido-1-(5-phospho-D-ribosyl)imidazole-4-carboxamide + (6S)-5,6,7,8-tetrahydrofolate
- PurA, Adenylosuccinate synthase (COG0104; EC 6.3.4.4): BkAM31D_RS23230 (WP_066155275.1, 428 aa)
  IMP + L-aspartate + GTP = N(6)-(1,2-dicarboxyethyl)-AMP + GDP + phosphate + 2 H(+)
- GuaB, IMP dehydrogenase/GMP reductase (COG0516; EC 1.1.1.205): BkAM31D_RS00065 (WP_066161091.1, 485 aa), BkAM31D_RS06495 (WP_066154408.1, 327 aa)
  IMP + NAD(+) + H2O = XMP + NADH + H(+)
- GuaA1, GMP synthase, glutamine amidotransferase domain (COG0518; EC 6.3.5.2): BkAM31D_RS01705 (WP_066158676.1, 513 aa)
  XMP + L-glutamine + ATP + H2O = GMP + L-glutamate + AMP + diphosphate + 2 H(+)
- GuaA2, GMP synthase, PP-ATPase domain/subunit (COG0519; EC 6.3.5.2): BkAM31D_RS01705 (WP_066158676.1, 513 aa)
  XMP + L-glutamine + ATP + H2O = GMP + L-glutamate + AMP + diphosphate + 2 H(+)
Not found in this genome: PurT (COG0027), PurP (COG1759), PurO (COG3363)
